# Mannose type O-glycan biosynthesis - Cutibacterium acnes TypeIA2 P.acn31
KEGG pathway pax00515
Organism: Cutibacterium acnes TypeIA2 P.acn31 (Prokaryotes > Bacteria > Actinomycetota > Cutibacterium)
Derived from the reference map by orthology, which does not show that the pathway is active here.
Class: Metabolism > Glycan biosynthesis and metabolism

[Reactions]
- Dolichyl phosphate D-mannose + [Protein]-L-serine => (Man)1 (Ser/Thr)1. Dolichyl phosphate D-mannose + [Protein]-L-serine <=> Dolichyl phosphate + G13027 (R07620, EC 2.4.1.109). Catalysed by dolichyl-phosphate-mannose-protein mannosyltransferase: TIA2EST36_02590.
